# Carbohydrate metabolism > starch metabolism > biosynthesis > ISA1-ISA2 isoamylase-type starch debranching complex

Organism: Triticum dicoccoides
Source: MapMan bin assignment (PLAZA 5.0)

Carbohydrate metabolism > starch metabolism > biosynthesis > ISA1-ISA2 isoamylase-type starch debranching complex > component ISA1 (2):
TRIDC7AG032310, TRIDC7BG022070

Carbohydrate metabolism > starch metabolism > biosynthesis > ISA1-ISA2 isoamylase-type starch debranching complex > component ISA2 (2):
LOC119278197, LOC119342026

Identifier: 3.2.2.6
Parent bin: Carbohydrate metabolism > starch metabolism > biosynthesis
Child terms with annotated genes: Carbohydrate metabolism > starch metabolism > biosynthesis > ISA1-ISA2 isoamylase-type starch debranching complex > component ISA1 (2); Carbohydrate metabolism > starch metabolism > biosynthesis > ISA1-ISA2 isoamylase-type starch debranching complex > component ISA2 (2)
